L-threonine degradation via oxydo-reductase pathway in Caballeronia pedi

Class: Amino-acid degradation. Proteins placed by automatic annotation (unreviewed entries).

Sub-pathway: glycine from L-threonine
Step 1 of 2: L-threonine 3-dehydrogenase (EC 1.1.1.103). Genes: tdh (AWB80_02609, A0A158ASM8)
  L-threonine + NAD(+) = (2S)-2-amino-3-oxobutanoate + NADH + H(+) [RHEA:13161]
Step 2 of 2: glycine C-acetyltransferase (EC 2.3.1.29). Genes: kbl (AWB80_02610, A0A158AS36)
  glycine + acetyl-CoA = (2S)-2-amino-3-oxobutanoate + CoA [RHEA:20736]
